Adenosylcobalamin biosynthesis in Kaistella treverensis

Class: Cofactor biosynthesis. Proteins placed by automatic annotation (unreviewed entries).

Sub-pathway: adenosylcobalamin from cob(II)yrinate a,c-diamide
Step 2 of 7: corrinoid adenosyltransferase (EC 2.5.1.17). Genes: SAMN05421638_1725 (A0A1I3MQ76)
  2 cob(II)alamin + reduced [electron-transfer flavoprotein] + 2 ATP = 2 adenosylcob(III)alamin + 2 triphosphate + oxidized [electron-transfer flavoprotein] + 3 H(+) [RHEA:28671]
  2 cob(II)yrinate a,c diamide + reduced [electron-transfer flavoprotein] + 2 ATP = 2 adenosylcob(III)yrinate a,c-diamide + 2 triphosphate + oxidized [electron-transfer flavoprotein] + 3 H(+) [RHEA:11528]
